One subsystem of EMBL GEMs Pseudooceanicola flagellatus CGMCC 1 12644, a genome-scale metabolic model of Pseudooceanicola flagellatus CGMCC 1 12644: 10 reactions and 12 genes.
The model file names no subsystems; reactions are grouped by the subsystem or pathway that their identifiers have in BiGG, VMH, KEGG or MetaCyc, so a group may be only a fragment of its pathway.

reaction | equation | compartment | EC | gene rule | PMID
Aldehyde dehydrogenase  propanal  NAD | H2O + NAD+ + Propanal => 2 H+ + NADH + Propionate (n-C3:0) | cytosol | - | WP_084350724.1 | -
Aldehyde dehydrogenase  aminoacetaldehyde  NAD | H2O + NAD+ + Aminoacetaldehyde => Glycine + H+ + NADH | cytosol | - | WP_084350724.1 | -
Aldehyde dehydrogenase  hexanal  NAD | H2O + NAD+ + Hexanal => 2 H+ + Hexanoate (n-C6:0) + NADH | cytosol | 1.2.1.3, 1.2.1.36, 1.2.1.48 | WP_084350724.1 | -
FORAMD | H2O + Formamide => Formate + Ammonium | cytosol | 3.5.1.49 | WP_084350498.1 or WP_084351952.1 | -
Galactarate dehydratase | D Galactarate => H2O + 5 Dehydro 4 deoxy D glucarate | cytosol | 4.2.1.42 | WP_084352804.1 | -
5 dehydro 4 deoxyglucarate aldolase | 5 Dehydro 4 deoxy D glucarate => Pyruvate + 2 Hydroxy 3 oxopropanoate | cytosol | 4.1.2.20 | - | -
2 hydroxy 3 oxopropionate reductase  NAD | (R)-Glycerate + NAD+ <=> H+ + NADH + 2 Hydroxy 3 oxopropanoate | cytosol | 1.1.1, 1.1.1.60 | WP_084352654.1 | -
Glucarate dehydratase | D-Glucarate => H2O + 5 Dehydro 4 deoxy D glucarate | cytosol | 4.2.1.40 | WP_084353477.1 | -
Inositol catabolic reactions  lumped | ATP + 2-Inosose => ADP + Dihydroxyacetone phosphate + 2 H+ + Malonate semialdehyde | cytosol | - | WP_084349794.1 and WP_084349796.1 and WP_084354429.1 and WP_084354431.1 and WP_084354433.1 | -
Maltodextrin glucosidase  dextrin | 2 H2O + Dextrin => 2 D-Glucose | cytosol | - | WP_084353262.1 | -

Subsystem: Carbohydrates and related molecules